Iron-sulfur cluster biosynthesis in Pseudomonas taeanensis MS-3

Class: Cofactor biosynthesis. Proteins placed by automatic annotation (unreviewed entries).

Member: cysteine desulfurase (EC 2.8.1.7). Genes: iscS (TMS3_0109870, A0A0A1YL65)
  (sulfur carrier)-H + L-cysteine = (sulfur carrier)-SH + L-alanine [RHEA:43892]
